Folate Metabolism in Spiroplasma citri R8 A2
Subsystem of EMBL GEMs Spiroplasma citri R8 A2, a genome-scale metabolic model of Spiroplasma citri R8 A2. It holds 8 reactions and 3 genes.
The model file names no subsystems; reactions are grouped by the subsystem or pathway that their identifiers have in BiGG, VMH, KEGG or MetaCyc, so a group may be only a fragment of its pathway.

reaction | equation | compartment | EC | gene rule | PMID
GCALDD: Glycolaldehyde dehydrogenase | Glycolaldehyde + H2O + NAD+ -> Glycolate + 2 H+ + NADH | cytosol | 1.2.1.21 | - | -
MTHFD: Methylenetetrahydrofolate dehydrogenase (NADP) | 5,10-Methylenetetrahydrofolate + NADP+ <-> 5,10-Methenyltetrahydrofolate + NADPH | cytosol | 1.5.1.5 | SCITRI_RS06300 | -
MTHFC: Methenyltetrahydrofolate cyclohydrolase | H2O + 5,10-Methenyltetrahydrofolate <-> 10-Formyltetrahydrofolate + H+ | cytosol | 3.5.4.9 | SCITRI_RS06295 or SCITRI_RS06300 | -
FTHFD: Formyltetrahydrofolate deformylase | 10-Formyltetrahydrofolate + H2O -> Formate + H+ + 5,6,7,8-Tetrahydrofolate | cytosol | 3.5.1.10 | - | -
FTHFLi: Formate-tetrahydrofolate ligase | ATP + Formate + 5,6,7,8-Tetrahydrofolate -> 10-Formyltetrahydrofolate + ADP + Phosphate | cytosol | 6.3.4.3 | SCITRI_RS06295 or SCITRI_RS06300 | -
MTHFD2i: Methylenetetrahydrofolate dehydrogenase  NAD | 5,10-Methylenetetrahydrofolate + NAD+ -> 5,10-Methenyltetrahydrofolate + NADH | cytosol | 1.5.1.15 | SCITRI_RS06300 | -
DHFOR2: Dihydrofolate reductase | 7,8-Dihydrofolate + NADP+ <-> NADPH + Folate | cytosol | - | SCITRI_RS02460 | -
FOLR2: Folate reductase | NADPH + Folate -> 7,8-Dihydrofolate + NADP+ | cytosol | 1.5.1.3 | SCITRI_RS02460 | -